A KEGG organism pathway
Organism: Xenorhabdus nematophila ATCC 19061 (Prokaryotes > Bacteria > Enterobacteria > Xenorhabdus)
Projected from a reference pathway through KEGG orthologs, so not all of it need apply to this organism.

[Reaction sequence 1]
Step 1: Acetyl-CoA + Oxaloacetate <=> Citrate. Citrate + CoA <=> Acetyl-CoA + H2O + Oxaloacetate (R00351, EC 2.3.3.1, 2.3.3.5). Catalysed by citrate synthase: gltA (XNC1_1404); 2-methylcitrate synthase: prpC (XNC1_1229).
Step 2: Citrate <=> Isocitrate. Citrate <=> cis-Aconitate + H2O (R01325, EC 4.2.1.3). Catalysed by aconitate hydratase: acnA (XNC1_2415); aconitate hydratase 2 / 2-methylisocitrate dehydratase: acnB (XNC1_1090). Then: Isocitrate <=> cis-Aconitate + H2O (R01900, EC 4.2.1.3). Catalysed by aconitate hydratase: acnA; aconitate hydratase 2 / 2-methylisocitrate dehydratase: acnB. Alternatively: Citrate <=> Isocitrate (R01324, EC 4.2.1.3). Catalysed by aconitate hydratase: acnA; aconitate hydratase 2 / 2-methylisocitrate dehydratase: acnB.
Step 3: Isocitrate => 2-Oxoglutarate. Isocitrate + NADP+ <=> Oxalosuccinate + NADPH + H+ (R01899, EC 1.1.1.42). Catalysed by isocitrate dehydrogenase: icd (XNC1_2703). Then: Oxalosuccinate <=> 2-Oxoglutarate + CO2 (R00268, EC 1.1.1.42). Catalysed by isocitrate dehydrogenase: icd. Alternatively: Isocitrate + NADP+ <=> 2-Oxoglutarate + CO2 + NADPH + H+ (R00267, EC 1.1.1.42). Catalysed by isocitrate dehydrogenase: icd.
Step 4: 2-Oxoglutarate + Enzyme N6-(lipoyl)lysine => [Dihydrolipoyllysine-residue succinyltransferase] S-succinyldihydrolipoyllysine. 2-Oxoglutarate + Thiamin diphosphate <=> 3-Carboxy-1-hydroxypropyl-ThPP + CO2 (R00621, EC 1.2.4.2). Catalysed by 2-oxoglutarate dehydrogenase E1 component: sucA (XNC1_1409). Then: 3-Carboxy-1-hydroxypropyl-ThPP + Enzyme N6-(lipoyl)lysine <=> [Dihydrolipoyllysine-residue succinyltransferase] S-succinyldihydrolipoyllysine + Thiamin diphosphate (R03316, EC 1.2.4.2). Catalysed by 2-oxoglutarate dehydrogenase E1 component: sucA. Alternatively: 2-Oxoglutarate + Enzyme N6-(lipoyl)lysine <=> [Dihydrolipoyllysine-residue succinyltransferase] S-succinyldihydrolipoyllysine + CO2 (R01700, EC 1.2.4.2). Catalysed by 2-oxoglutarate dehydrogenase E1 component: sucA.
Step 5: [Dihydrolipoyllysine-residue succinyltransferase] S-succinyldihydrolipoyllysine <=> Succinyl-CoA + Enzyme N6-(dihydrolipoyl)lysine. Succinyl-CoA + Enzyme N6-(dihydrolipoyl)lysine <=> CoA + [Dihydrolipoyllysine-residue succinyltransferase] S-succinyldihydrolipoyllysine (R02570, EC 2.3.1.61). Catalysed by 2-oxoglutarate dehydrogenase E2 component (dihydrolipoamide succinyltransferase): sucB (XNC1_1410).
Step 6: Enzyme N6-(dihydrolipoyl)lysine <=> Enzyme N6-(lipoyl)lysine. Enzyme N6-(dihydrolipoyl)lysine + NAD+ <=> Enzyme N6-(lipoyl)lysine + NADH + H+ (R07618, EC 1.8.1.4). Catalysed by dihydrolipoyl dehydrogenase: lpd (XNC1_1082).
Step 7: Succinyl-CoA <=> Succinate. ATP + Succinate + CoA <=> ADP + Orthophosphate + Succinyl-CoA (R00405, EC 6.2.1.5). Catalysed by succinyl-CoA synthetase alpha subunit: sucD (XNC1_1412); succinyl-CoA synthetase beta subunit: sucC (XNC1_1411).
Step 8: Succinate <=> Fumarate. Quinone + Succinate <=> Hydroquinone + Fumarate (R02164, EC 1.3.5.1). Catalysed by succinate dehydrogenase flavoprotein subunit: sdhA (XNC1_1407); succinate dehydrogenase iron-sulfur subunit: sdhB (XNC1_1408); succinate dehydrogenase cytochrome b subunit: sdhC (XNC1_1405); succinate dehydrogenase membrane anchor subunit: sdhD (XNC1_1406); succinate dehydrogenase flavoprotein subunit: frdA (XNC1_0638); succinate dehydrogenase iron-sulfur subunit: frdB (XNC1_0637); succinate dehydrogenase subunit C: frdC (XNC1_0636); succinate dehydrogenase subunit D: frdD (XNC1_0635).
Step 9: Fumarate <=> (S)-Malate. (S)-Malate <=> Fumarate + H2O (R01082, EC 4.2.1.2). Catalysed by fumarate hydratase, class II: fumC (XNC1_2314).
Step 10: (S)-Malate <=> Oxaloacetate. (S)-Malate + NAD+ <=> Oxaloacetate + NADH + H+ (R00342, EC 1.1.1.37). Catalysed by malate dehydrogenase: mdh (XNC1_0485).

[Reaction sequence 2]
Step 1: Pyruvate + Thiamin diphosphate => 2-(alpha-Hydroxyethyl)thiamine diphosphate. Pyruvate + Thiamin diphosphate <=> 2-(alpha-Hydroxyethyl)thiamine diphosphate + CO2 (R00014, EC 1.2.4.1). Catalysed by pyruvate dehydrogenase E1 component: aceE (XNC1_1080).
Step 2: 2-(alpha-Hydroxyethyl)thiamine diphosphate + Enzyme N6-(lipoyl)lysine <=> [Dihydrolipoyllysine-residue acetyltransferase] S-acetyldihydrolipoyllysine + Thiamin diphosphate (R03270, EC 1.2.4.1). Catalysed by pyruvate dehydrogenase E1 component: aceE.
Step 3: [Dihydrolipoyllysine-residue acetyltransferase] S-acetyldihydrolipoyllysine <=> Acetyl-CoA + Enzyme N6-(dihydrolipoyl)lysine. Acetyl-CoA + Enzyme N6-(dihydrolipoyl)lysine <=> CoA + [Dihydrolipoyllysine-residue acetyltransferase] S-acetyldihydrolipoyllysine (R02569, EC 2.3.1.12). Catalysed by pyruvate dehydrogenase E2 component (dihydrolipoyllysine-residue acetyltransferase): aceF (XNC1_1081).
* Alternative to steps 1-3: Pyruvate => Acetyl-CoA. Pyruvate + CoA + NAD+ <=> Acetyl-CoA + CO2 + NADH + H+ (R00209, EC 1.2.1.104). Catalysed by pyruvate dehydrogenase E1 component: aceE; dihydrolipoyl dehydrogenase: lpd; pyruvate dehydrogenase E2 component (dihydrolipoyllysine-residue acetyltransferase): aceF.
Step 4: Enzyme N6-(dihydrolipoyl)lysine <=> Enzyme N6-(lipoyl)lysine. Reaction R07618 (lpd), as in step 6 of reaction sequence 1.

[Further reactions]
* Oxaloacetate => Phosphoenolpyruvate. ATP + Oxaloacetate <=> ADP + Phosphoenolpyruvate + CO2 (R00341, EC 4.1.1.49). Catalysed by phosphoenolpyruvate carboxykinase (ATP): pck (XNC1_4596).

Name of this pathway: Citrate cycle (TCA cycle) - Xenorhabdus nematophila ATCC 19061
KEGG pathway xne00020
Class: Metabolism > Carbohydrate metabolism

[Modules complete in this genome]
* Citrate cycle, first carbon oxidation, oxaloacetate => 2-oxoglutarate (M00010)
* Citrate cycle, second carbon oxidation, 2-oxoglutarate => oxaloacetate (M00011)
* Gluconeogenesis, oxaloacetate => fructose-6P (M00003)
* Citrate cycle (TCA cycle, Krebs cycle) (M00009)
* Pyruvate oxidation, pyruvate => acetyl-CoA (M00307)
* Methylcitrate cycle (M00982)
